Nucleotides and nucleic acids in Flavobacterium rivuli WB 3 3 2 DSM 21788
Subsystem of EMBL GEMs Flavobacterium rivuli WB 3 3 2 DSM 21788, a genome-scale metabolic model of Flavobacterium rivuli WB 3 3 2 DSM 21788. It holds 4 reactions and 3 genes.
The model file names no subsystems; reactions are grouped by the subsystem or pathway that their identifiers have in BiGG, VMH, KEGG or MetaCyc, so a group may be only a fragment of its pathway.

1. Deoxycytidine kinase, EC 2.7.1.145, 2.7.1.213, 2.7.1.74
   ATP + Deoxycytidine → ADP + DCMP + H+  (cytosol)
   Genes: WP_020212180.1

2. Deoxyinosine kinase
   ATP + Deoxyinosine → ADP + DIMP  (cytosol)
   Genes: WP_020213416.1

3. Phosphoribosylaminoimidazole synthetase, EC 6.3.3.1
   ATP + 2-(Formamido)-N1-(5-phospho-D-ribosyl)acetamidine → ADP + 5-amino-1-(5-phospho-D-ribosyl)imidazole + H+ + Phosphate  (cytosol)
   Genes: WP_020211549.1

4. Uricase, EC 1.7.3.3
   2 H2O + O2 + Urate → Allantoin + CO2 + Hydrogen peroxide  (cytosol)